Organism: candidate division MSBL1 archaeon SCGC-AAA259A05. Proteins placed by automatic annotation (unreviewed entries).

Sub-pathway: FMN from riboflavin (CTP route)
Step 1 of 1: CTP-dependent riboflavin kinase (EC 2.7.1.161). Genes: ribK (AKJ57_05600, A0A133U514)
  riboflavin + CTP = CDP + FMN + H(+) [RHEA:25021]

Pathway: FMN biosynthesis (cofactor biosynthesis) in candidate division MSBL1 archaeon SCGC-AAA259A05.
